Cell division > cell cycle organisation > sister chromatid separation > cohesin loading > SCC2-SCC4 adherin complex > adherin (SCC2)
Oryza sativa Japonica Group, MapMan bin assignment (MapMan store resource 541)

Identifier: 13.2.5.2.1.1
Parent bin: Cell division > cell cycle organisation > sister chromatid separation > cohesin loading > SCC2-SCC4 adherin complex

Genes assigned to this bin (1):
- LOC4342227 (sister chromatid cohesion protein SCC2)
